# Protein export - Faecalibacterium duncaniae A2165
KEGG pathway fpra03060
Organism: Faecalibacterium duncaniae A2165 (Prokaryotes > Bacteria > Clostridia > Faecalibacterium)
Genes are placed on KEGG's reference pathway by orthology. The organism may not use every step.
Class: Genetic Information Processing > Folding, sorting and degradation

The protein export is the active transport of proteins from the cytoplasm to the exterior of the cell, or to the periplasmic compartment in Gram-negative bacteria. The sec dependent pathway is the general protein export system that transports newly synthesized proteins into or across the cell membrane. The translocation channel is formed from a conserved trimeric membrane protein complex, called the Sec61/SecY complex. The twin-arginine translocation (Tat) pathway is another protein transport system that transports folded proteins in bacteria, archaea, and chloroplasts. Many Tat systems comprise three functionally different membrane proteins, TatA, TatB, and TatC, but TatA and TatE seem to have overlapping functions, with TatA having by far the more important role.

Genes:
  CG447_10580: preprotein translocase subunit SecY [K03076]
  secE (CG447_12940): preprotein translocase subunit SecE [K03073]
  secG (CG447_02105): preprotein translocase subunit SecG [K03075]
  secF (CG447_01065): protein translocase subunit SecF [K12257]
  yajC (CG447_01295): preprotein translocase subunit YajC [K03210]
  CG447_05070: preprotein translocase subunit SecA [K03070; EC 7.4.2.8]
  CG447_12035: signal recognition particle protein [K03106; EC 3.6.5.4]
  ffs (CG447_14585): signal recognition particle sRNA small type [K01983]
  CG447_05180: signal recognition particle-docking protein FtsY [K03110]
  CG447_10035: twin-arginine translocase TatA/TatE family subunit [K03116]
  CG447_12800: chemotaxis protein [K03116]
  CG447_10030: Sec-independent protein translocase TatB [K03117]
  tatC (CG447_10040): twin-arginine translocase subunit TatC [K03118]
  lepB (CG447_01015): signal peptidase I [K03100; EC 3.4.21.89]
  lepB (CG447_10945): S26 family signal peptidase [K03100; EC 3.4.21.89]
  lspA (CG447_00965): signal peptidase II [K03101; EC 3.4.23.36]
